Organism: Ananas comosus
Source: MapMan bin assignment (PLAZA 5.0)

Genes assigned to this bin (1):
- LOC109708889 (very-long-chain (3R)-3-hydroxyacyl-CoA dehydratase PASTICCINO 2A)

MapMan bin: Lipid metabolism > fatty acid biosynthesis > endoplasmic reticulum-localized fatty acid elongase (FAE) system > fatty acid elongation complex > 3-hydroxyacyl-CoA dehydratase (HCD)
Identifier: 5.1.6.1.2
Parent bin: Lipid metabolism > fatty acid biosynthesis > endoplasmic reticulum-localized fatty acid elongase (FAE) system > fatty acid elongation complex
